MapMan bin: Vesicle trafficking > post-Golgi trafficking > clathrin coated vesicle (CCV) machinery > AP-2 cargo adaptor complex
Species: Durio zibethinus
Database: MapMan bin assignment (PLAZA 5.0)
Identifier: 22.3.1.3
Parent bin: Vesicle trafficking > post-Golgi trafficking > clathrin coated vesicle (CCV) machinery
Child terms with annotated genes: Vesicle trafficking > post-Golgi trafficking > clathrin coated vesicle (CCV) machinery > AP-2 cargo adaptor complex > large subunit alpha (AP2A) (3); Vesicle trafficking > post-Golgi trafficking > clathrin coated vesicle (CCV) machinery > AP-2 cargo adaptor complex > large subunit beta (AP1/2B) (2); Vesicle trafficking > post-Golgi trafficking > clathrin coated vesicle (CCV) machinery > AP-2 cargo adaptor complex > medium subunit mu (AP2M) (2); Vesicle trafficking > post-Golgi trafficking > clathrin coated vesicle (CCV) machinery > AP-2 cargo adaptor complex > small subunit sigma (AP2S) (2)

Vesicle trafficking > post-Golgi trafficking > clathrin coated vesicle (CCV) machinery > AP-2 cargo adaptor complex > large subunit alpha (AP2A) (3):
- Duzib150G0964
- Duzib168G0512
- Duzib170G1132

Vesicle trafficking > post-Golgi trafficking > clathrin coated vesicle (CCV) machinery > AP-2 cargo adaptor complex > large subunit beta (AP1/2B) (2):
Duzib084G0730 Duzib205G0508

Vesicle trafficking > post-Golgi trafficking > clathrin coated vesicle (CCV) machinery > AP-2 cargo adaptor complex > medium subunit mu (AP2M) (2):
Duzib084G0019, Duzib205G1679

Vesicle trafficking > post-Golgi trafficking > clathrin coated vesicle (CCV) machinery > AP-2 cargo adaptor complex > small subunit sigma (AP2S) (2):
Duzib041G0491, Duzib116G0957
